L-threonine biosynthesis in Marine Group I thaumarchaeote SCGC RSA3

Class: Amino-acid biosynthesis. Proteins placed by automatic annotation (unreviewed entries).

Sub-pathway: L-threonine from L-aspartate
Step 1 of 5: aspartate kinase (EC 2.7.2.4). Genes: SCCGRSA3_02497 (A0A087RR40)
  L-aspartate + ATP = 4-phospho-L-aspartate + ADP [RHEA:23776]

Not placed at a step:
Other members. Genes: asd (SCCGRSA3_01491, A0A087RVR2), hom (SCCGRSA3_01172, A0A087RYD2)
